Pathway: altered nucleotide excision repair pathway
Species: Rattus rattus
Database: Rat Genome Database Pathway Ontology annotations
Description: A nucleotide excision repair pathway that deviates from what its normal course should be. Defects in this repair pathway have been associated with cancer and premature aging.
Identifier: PW:0001359
Parent terms: is a nucleotide excision repair pathway; is a altered single-strand DNA repair pathway
Evidence codes: ISO sequence orthology

Genes annotated directly (8):
- Ercc3 (ERCC excision repair 3, TFIIH core complex helicase subunit): ISO PMID:22824526
- Ercc5 (ERCC excision repair 5, endonuclease): ISO PMID:22824526
- Xpa (XPA, DNA damage recognition and repair factor): ISO PMID:22824526
- Ercc8 (ERCC excision repair 8, CSA ubiquitin ligase complex subunit): ISO PMID:22824526
- Ddb1 (damage specific DNA binding protein 1): ISO PMID:22824526
- Xpc (XPC complex subunit, DNA damage recognition and repair factor): ISO PMID:22824526
- Ercc6 (ERCC excision repair 6, chromatin remodeling factor): ISO PMID:22824526
- Ercc2 (ERCC excision repair 2, TFIIH core complex helicase subunit): ISO PMID:22824526
